D-gluconate degradation in Stachybotrys chartarum IBT 7711

Class: Carbohydrate acid metabolism. Proteins placed by automatic annotation (unreviewed entries).

Member: gluconokinase (EC 2.7.1.12). Genes: S7711_00871 (A0A084B0G8)
  D-gluconate + ATP = 6-phospho-D-gluconate + ADP + H(+) [RHEA:19433]
